One subsystem of AGORA2 Methylobacterium mesophilicum SR1 6 6, a genome-scale metabolic model of Methylobacterium mesophilicum SR1 6 6, version 2.01: 3 reactions and 6 genes.
Reactions are grouped by the subsystem they have in other AGORA2 strains.

1. 4-carboxymuconolactone decarboxylase, EC 4.1.1.44
   2-Carboxy-2,5-dihydro-5-oxofuran-2-acetate + H+ → 5-Oxo-4,5-dihydrofuran-2-acetate + CO2  (cytoplasm)
   Genes: g.32388.CDS.1263 or g.32388.CDS.964

2. 3-oxoadipate enol-lactone hydrolase, EC 3.1.1.24
   5-Oxo-4,5-dihydrofuran-2-acetate + H2O → 3-Oxoadipate + H+  (cytoplasm)
   Genes: g.32388.CDS.5861 or g.32388.CDS.2964 or g.32388.CDS.1039

3. muconate cycloisomerase, EC 5.5.1.1
   cis,cis-Muconate + H+ ⇌ mucolactone  (cytoplasm)
   Genes: g.32388.CDS.242

Genes: g.32388.CDS.1263, g.32388.CDS.964, g.32388.CDS.242, g.32388.CDS.5861, g.32388.CDS.2964, g.32388.CDS.1039

Subsystem: Benzoate degradation